Organism: Actinomyces johnsonii F0542. Proteins placed by automatic annotation (unreviewed entries).

Sub-pathway: L-lactaldehyde and glycerone phosphate from L-fucose
Step 1 of 3: L-fucose isomerase (EC 5.3.1.25). Genes: fucI (HMPREF1979_01577, U1QPI0)
  L-fucose = L-fuculose [RHEA:17233]

Pathway: L-fucose degradation (carbohydrate degradation) in Actinomyces johnsonii F0542.
